Pathway: Spliceosome - Cotesia typhae
KEGG pathway ctyp03040
Organism: Cotesia typhae (Eukaryotes > Animals > Insects > Hymenoptera)
Derived from the reference map by orthology, which does not show that the pathway is active here.
Only part of this genome's gene assignments is listed here.
Class: Genetic Information Processing > Transcription

After transcription, eukaryotic mRNA precursors contain protein-coding exons and noncoding introns. In the following splicing, introns are excised and exons are joined by a macromolecular complex, the spliceosome. The standard spliceosome is made up of five small nuclear ribonucleoproteins (snRNPs), U1, U2, U4, U5, and U6 snRNPs, and several spliceosome-associated proteins (SAPs). Spliceosomes are not a simple stable complex, but a dynamic family of particles that assemble on the mRNA precursor and help fold it into a conformation that allows transesterification to proceed. Various spliceosome forms (e.g. A-, B- and C-complexes) have been identified.

Genes:
- Hsc70-4 (141524280): (RefSeq) heat shock protein cognate 4 [K03283]
- 141528156: heat shock protein 68-like [K03283]
- 141528346: heat shock protein 68-like [K03283]
- 141533584: heat shock 70 kDa protein cognate 4-like [K03283]
- Bx42 (141530147): (RefSeq) puff-specific protein Bx42 [K06063]
- 141532330: peptidyl-prolyl cis-trans isomerase E isoform X1 [K09564; EC 5.2.1.8]
- 141531661: peptidyl-prolyl cis-trans isomerase H [K09567; EC 5.2.1.8]
- Prp19 (141534209): (RefSeq) pre-mRNA processing factor 19 [K10599; EC 2.3.2.27]
- Smb (141528351): (RefSeq) small ribonucleoprotein particle protein SmB [K11086]
- Smd1 (141535408): (RefSeq) small ribonucleoprotein particle protein SmD1 [K11087]
- Smd3 (141537807): (RefSeq) small ribonucleoprotein particle protein SmD3 [K11088]
- U2a (141534937): (RefSeq) small nuclear ribonucleoprotein polypeptide A'-like U2A [K11092]
- Snrnp-u1-70k (141526293): (RefSeq) small ribonucleoprotein particle U1 subunit 70K [K11093]
- Snf (141524307): (RefSeq) U1 small nuclear ribonucleoprotein A snf [K11094]
- Snrnp-u1-c (141537712): (RefSeq) small ribonucleoprotein particle U1 subunit C [K11095]
- Smd2 (141524755): (RefSeq) small ribonucleoprotein particle protein SmD2 [K11096]
- 141534467: putative small nuclear ribonucleoprotein E [K11097]
- Smf (141535716): (RefSeq) small ribonucleoprotein particle protein SmF [K11098]
- Snrpg (141537691): (RefSeq) small nuclear ribonucleoprotein G [K11099]
- 141528637: U4/U6.U5 tri-snRNP-associated protein 1 [K11984]
- 141530895: U6 snRNA-associated Sm-like protein LSm2 [K12621]
- Lsm3 (141535781): (RefSeq) U6 snRNA-associated Sm-like protein LSm3 [K12622]
- 141529732: U6 snRNA-associated Sm-like protein LSm4 [K12623]
- 141538219: U6 snRNA-associated Sm-like protein LSm5 [K12624]
- 141527664: U6 snRNA-associated Sm-like protein LSm6 [K12625]
- Lsm7 (141529556): (RefSeq) U6 snRNA-associated Sm-like protein LSm7 [K12626]
- 141524318: U6 snRNA-associated Sm-like protein LSm8 [K12627]
- U4-u6-60k (141525247): (RefSeq) U4-U6 small nuclear riboprotein factor 60K [K12662]
- Cypl (141528734): (RefSeq) peptidyl-prolyl cis-trans isomerase-like 1 Cypl [K12733; EC 5.2.1.8]
- Hrb87f (141524374): (RefSeq) heterogeneous nuclear ribonucleoprotein at 87F [K12741]
- Prp5 (141532805): (RefSeq) pre-mRNA processing factor 5 [K12811; EC 5.6.2.7]
- 141537763: putative ATP-dependent RNA helicase DDX46 [K12811; EC 5.6.2.7]
- Hel25e (141529729): (RefSeq) ATP-dependent RNA helicase 25E [K12812; EC 5.6.2.7]
- L(2)37cb (141535180): (RefSeq) DEAH-box helicase 16 lethal (2) 37Cb [K12813; EC 5.6.2.6]
- L(1)g0007 (141531840): (RefSeq) ATP-dependent RNA helicase l(1)G0007 [K12815; EC 5.6.2.6]
- 141533727: pre-mRNA-processing factor 17 [K12816]
- Prp18 (141537195): (RefSeq) pre-mRNA processing factor 18 [K12817]
- 141529581: ATP-dependent RNA helicase DHX8-like [K12818; EC 5.6.2.6]
- Pea (141529699): (RefSeq) ATP-dependent RNA helicase pea [K12818; EC 5.6.2.6]
- Slu7 (141524430): (RefSeq) pre-mRNA-splicing factor Slu7 [K12819]
- Dhx15 (141537574): (RefSeq) DEAH-box helicase 15 [K12820; EC 5.6.2.6]
- Prp40 (141532891): (RefSeq) pre-mRNA processing factor 40 [K12821]
- 141524819: RNA-binding protein 25 [K12822]
- 141526931: uncharacterized protein LOC141526931 [K12823; EC 5.6.2.7]
- 141526932: uncharacterized protein LOC141526932 [K12823; EC 5.6.2.7]
- 141529463: ATP-dependent RNA helicase p62 [K12823; EC 5.6.2.7]
- 141524486: transcription elongation regulator 1 isoform X1 [K12824]
- Sf3a1 (141531377): (RefSeq) splicing factor 3A subunit 1 [K12825]
- Sf3a2 (141537564): (RefSeq) splicing factor 3A subunit 2 [K12826]
- Noi (141528595): (RefSeq) splicing factor 3a subunit 3 noi [K12827]
- Sf3b1 (141531884): (RefSeq) splicing factor 3B subunit 1 isoform X1 [K12828]
- Sf3b2 (141530656): (RefSeq) splicing factor 3B subunit 2 [K12829]
- Sf3b3 (141531181): (RefSeq) splicing factor 3B subunit 3 isoform X1 [K12830]
- Spx (141533928): (RefSeq) spliceosomal protein on the X [K12831]
- Sf3b5 (141528981): (RefSeq) splicing factor 3B subunit 5 isoform X1 [K12832]
- Sf3b6 (141534571): (RefSeq) splicing factor 3B subunit 6 [K12833]
- Phf5a (141531671): (RefSeq) PHD finger protein 5a [K12834]
- 141533578: ATP-dependent RNA helicase DDX42 [K12835; EC 5.6.2.7]
- 141529489: splicing factor U2af 38 kDa subunit-like [K12836]
- 141531032: splicing factor U2af 38 kDa subunit-like [K12836]
- U2af50 (141524527): (RefSeq) U2 small nuclear riboprotein auxiliary factor 50 isoform X1 [K12837]
- 141534607: poly(U)-binding-splicing factor hfp-like [K12838]
- Hfp (141537732): (RefSeq) poly(U)-binding-splicing factor hfp isoform X1 [K12838]
- Spf30 (141532336): (RefSeq) splicing factor 30 [K12839]
- Spf45 (141535808): (RefSeq) splicing factor 45 [K12840]
- Scaf6 (141533993): (RefSeq) SR-related CTD associated factor 6 [K12841]
- 141536588: LOW QUALITY PROTEIN: U2 snRNP-associated SURP motif-containing protein [K12842]
- Prp3 (141533139): (RefSeq) pre-mRNA processing factor 3 [K12843]
- Prp31 (141531976): (RefSeq) pre-mRNA processing factor 31 [K12844]
- Hoip (141527055): (RefSeq) NHP2-like protein 1 hoip [K12845]
- Ytr (141524259): (RefSeq) U4/U6.U5 small nuclear ribonucleoprotein 27 kDa protein yantar [K12846]
- Usp39 (141530459): (RefSeq) ubiquitin specific protease 39 [K12847]
- 141533330: zinc finger matrin-type protein 2 [K12848]
- Prp38 (141538033): (RefSeq) pre-mRNA processing factor 38 [K12849]
- 141526281: pre-mRNA-splicing factor 38B isoform X1 [K12850]
- 141536861: 116 kDa U5 small nuclear ribonucleoprotein component [K12852]
- L(3)72ab (141531300): (RefSeq) U5 small nuclear ribonucleoprotein l(3)72Ab [K12854; EC 5.6.2.6]
- Prp6 (141530205): (RefSeq) pre-mRNA processing factor 6 [K12855]
- Prp8 (141531755): (RefSeq) pre-mRNA processing factor 8 [K12856]
- 141533941: U5 small nuclear ribonucleoprotein 40 kDa protein [K12857]
- 141526691: putative ATP-dependent RNA helicase DDX23 [K12858; EC 5.6.2.7]
- Dim1 (141532692): (RefSeq) LOW QUALITY PROTEIN: thioredoxin-like protein Dim1 [K12859]
- Cdc5 (141538508): (RefSeq) cell division cycle protein 21 [K12860]
- Bcas2 (141537627): (RefSeq) BCAS2 pre-mRNA processing factor [K12861]
- Tango4 (141525288): (RefSeq) transport and golgi organization 4 [K12862]
- 141535894: pleiotropic regulator 1-like [K12862]
- C12.1 (141529493): (RefSeq) spliceosome-associated protein CWC15 [K12863]
- 141531115: beta-catenin-like protein 1 [K12864]
- Pqbp1 (141524773): (RefSeq) poly-glutamine tract binding protein 1 [K12865]
- 141538000: uncharacterized protein LOC141538000 [K12866]
- Fand (141535655): (RefSeq) pre-mRNA-splicing factor SYF1 fand [K12867]
- 141532802: pre-mRNA-splicing factor Syf2 [K12868]
- Crn (141529091): (RefSeq) pre-mRNA splicing factor crn [K12869]
- 141531416: pre-mRNA-splicing factor ISY1 homolog [K12870]
- 141524553: coiled-coil domain-containing protein 12 [K12871]
- 141530486: pre-mRNA-splicing factor RBM22 [K12872]
- L(1)10bb (141524804): (RefSeq) BUD31-like protein [K12873]
- 141531872: protein BUD31 homolog [K12873]
- 141535951: RNA helicase aquarius [K12874]
- Tsu (141530739): (RefSeq) 40S ribosomal protein S12 homolog tsunagi [K12876]
- Mago (141531782): (RefSeq) mago, exon junction complex subunit [K12877]
- Hpr1 (141527064): (RefSeq) THO complex 1-like protein Hpr1 isoform X1 [K12878]
- Tho2 (141533085): (RefSeq) THO complex subunit 2-like protein [K12879]
- Tex (141525561): (RefSeq) THO complex 3 homolog tex [K12880]
- Ref1 (141538594): (RefSeq) RNA and export factor binding protein 1 [K12881]
- Cbp80 (141529583): (RefSeq) nuclear cap-binding protein subunit 1 isoform X1 [K12882]
- Cbp20 (141532154): (RefSeq) cap binding protein 20 [K12883]
- Hnrnp-k (141527984): (RefSeq) heterogeneous nuclear ribonucleoprotein K isoform X1 [K12886]
- Sf2 (141532313): (RefSeq) splicing factor 2 [K12890]
- Sc35 (141526965): (RefSeq) SR family splicing factor SC35 isoform X1 [K12891]
- B52 (141536338): (RefSeq) serine and arginine rich splicing factor B52 isoform X1 [K12893]
- 141535049: serine/arginine-rich splicing factor x16 isoform X1 [K12896]
- Tra2 (141533929): (RefSeq) transformer 2 isoform X1 [K12897]
- 141531187: eukaryotic initiation factor 4A-III [K13025; EC 5.6.2.7]
- Sf1 (141530674): (RefSeq) splicing factor 1 [K13095]
- 141530119: uncharacterized protein LOC141530119 isoform X1 [K13098]
- 141538457: uncharacterized protein LOC141538457 [K13101]
- 141526923: uncharacterized protein LOC141526923 [K13106]
- 141524476: RNA-binding motif protein, X-linked 2 [K13107]
- 141527032: smad nuclear-interacting protein 1 [K13108]
- Thoc5 (141532159): (RefSeq) THO complex subunit 5 [K13174]
- Thoc6 (141529585): (RefSeq) THO complex subunit 6 [K13175]
- Thoc7 (141525056): (RefSeq) THO complex subunit 7 [K13176]
- 141524637: U1 spliceosomal RNA [K14276]
- 141532680: U1 spliceosomal RNA [K14276]
- 141532681: U1 spliceosomal RNA [K14276]
- 141535556: U1 spliceosomal RNA [K14276]
- 141535564: U1 spliceosomal RNA [K14276]
- 141535565: U1 spliceosomal RNA [K14276]
- 141536713: U1 spliceosomal RNA [K14276]
- 141537789: U1 spliceosomal RNA [K14276]
- 141525968: U2 spliceosomal RNA [K14277]
- 141525974: U2 spliceosomal RNA [K14277]
- 141528134: U2 spliceosomal RNA [K14277]
- 141533976: U2 spliceosomal RNA [K14277]
- 141535566: U2 spliceosomal RNA [K14277]
- 141524639: U4 spliceosomal RNA [K14278]
- 141524640: U4 spliceosomal RNA [K14278]
- 141535560: U4 spliceosomal RNA [K14278]
- 141529244: U5 spliceosomal RNA [K14279]
- 141529249: U5 spliceosomal RNA [K14279]
- 141529254: U5 spliceosomal RNA [K14279]
- 141530277: U5 spliceosomal RNA [K14279]
- 141535562: U5 spliceosomal RNA [K14279]
- 141537792: U5 spliceosomal RNA [K14279]
- 141524641: U6 spliceosomal RNA [K14280]
- 141524642: U6 spliceosomal RNA [K14280]
- 141537300: U6 spliceosomal RNA [K14280]
- 141537307: U6 spliceosomal RNA [K14280]
- Btz (141529491): protein CASC3 [K14323]
- 141534384: pre-mRNA-splicing factor CWC25 homolog [K28450]
- 141536220: pre-mRNA-splicing factor CWC25 homolog [K28450]
- 141533192: splicing factor YJU2 [K28527]
